Organism: Aquitalea magnusonii H3, genome GCF_002217795.2 (Betaproteobacteria); 1 of 2 orthologous groups of one pathway present.

- AsnB, Asparagine synthetase B (glutamine-hydrolyzing) (COG0367; EC 6.3.5.4): DLM_RS17875 (WP_089083595.1, 618 aa)
Not found in this genome: AsnA (COG2502)

Pathway or system: Asparagine biosynthesis.
